Lysine biosynthesis in Shewanella sp. (strain ANA-3)
Subsystem of Path2Models BMID000000141152, a genome-scale metabolic model of Shewanella sp. (strain ANA-3). It holds 16 reactions and 29 genes.
The model assigns no subsystems; reactions are grouped by the KEGG pathway of their KEGG reaction, so a group may be only a fragment of its pathway. Arrows are two-way because the pipeline did not curate directions.

1. ATP:L-aspartate 4-phosphotransferase (MNXR861_i), EC 2.7.2.4
   ATP + L-aspartate(1-) ⇌ 4-phosphonato-L-aspartic acid(2-) + ADP  (intracellular)
   Genes: Shewana3_0652 or Shewana3_1129 or Shewana3_1139 or Shewana3_3613 or MetaCyc_GJ9K_558_MONOMER or MetaCyc_GJ9K_677_MONOMER or MetaCyc_GJ9K_1165_MONOMER
   KEGG R00480

2. L-Aspartate-4-semialdehyde:NADP+ oxidoreductase (phosphorylating) (MNXR832_i), EC 1.2.1.11
   H(+) + 4-phosphonato-L-aspartic acid(2-) + NADPH ⇌ L-aspartate 4-semialdehyde + NADP(+) + phosphate  (intracellular)
   Genes: Shewana3_1477 or MetaCyc_GJ9K_1541_MONOMER
   KEGG R02291

3. L-Homoserine:NAD+ oxidoreductase (MNXR3044_i), EC 1.1.1.3
   H(+) + NADH(2-) + L-aspartate 4-semialdehyde ⇌ L-homoserine zwitterion + NAD(+)  (intracellular)
   Genes: Shewana3_1139 or Shewana3_3613
   KEGG R01773

4. L-homoserine:NADP+ oxidoreductase (MNXR3045_i), EC 1.1.1.3
   H(+) + L-aspartate 4-semialdehyde + NADPH ⇌ L-homoserine zwitterion + NADP(+)  (intracellular)
   Genes: Shewana3_1139 or Shewana3_3613 or MetaCyc_GJ9K_1183_MONOMER or MetaCyc_GJ9K_3727_MONOMER
   KEGG R01775

5. 2,3,4,5-Tetrahydrodipicolinate:NADP+ oxidoreductase (MNXR1556_i), EC 1.3.1.26
   H(+) + NADPH + (S)-2,3-dihydrodipicolinate ⇌ (S)-2,3,4,5-tetrahydrodipicolinate(2-) + NADP(+)  (intracellular)
   Genes: Shewana3_0966
   KEGG R04199

6. 2,3,4,5-Tetrahydrodipicolinate:NAD+ oxidoreductase (MNXR15595_i), EC 1.3.1.26
   H(+) + NADH(2-) + (S)-2,3-dihydrodipicolinate ⇌ (S)-2,3,4,5-tetrahydrodipicolinate(2-) + NAD(+)  (intracellular)
   Genes: Shewana3_0966
   KEGG R04198

7. Succinyl-CoA:2,3,4,5-tetrahydropyridine-2,6-dicarboxylate N-succinyltransferase (MNXR5036_i), EC 2.3.1.117
   H2O + (S)-2,3,4,5-tetrahydrodipicolinate(2-) + succinyl-CoA(5-) ⇌ CoA + L-2-succinylamino-6-oxoheptanedioate(3-)  (intracellular)
   Genes: Shewana3_2818
   KEGG R04365

8. N-Succinyl-L-2,6-diaminoheptanedioate:2-oxoglutarate amino-transferase (MNXR32377_i), EC 2.6.1.17
   L-2-succinylamino-6-oxoheptanedioate(3-) + L-glutamate ⇌ N-(3-carboxylatopropionyl)-LL-2,6-diaminopimelate(2-) + 2-oxoglutarate  (intracellular)
   Genes: Shewana3_0610 or MetaCyc_GJ9K_635_MONOMER
   KEGG R04475

9. N-Succinyl-LL-2,6-diaminoheptanedioate amidohydrolase (MNXR4792_i), EC 3.5.1.18
   succinate(2-) + (2S,6S)-2,6-diaminopimelic acid dizwitterion ⇌ N-(3-carboxylatopropionyl)-LL-2,6-diaminopimelate(2-) + H2O  (intracellular)
   Genes: Shewana3_1912 or MetaCyc_GJ9K_1990_MONOMER
   KEGG R02734

10. R04336 (MNXR15641_i), EC 3.5.99.-
   H(+) + H2O + (S)-2,3,4,5-tetrahydrodipicolinate(2-) ⇌ (S)-2-amino-6-oxopimelate  (intracellular)
   KEGG R04336

11. L-aspartate-4-semialdehyde hydro-lyase [adding pyruvate and cyclizing; (2S,4S)-4-hydroxy-2,3,4,5-tetrahydrodipicolinate-forming] (MNXR61396_i), EC 4.3.3.-, 4.3.3.7
   pyruvate + L-aspartate 4-semialdehyde ⇌ H(+) + H2O + (4S)-4-hydroxy-2,3,4,5-tetrahydro-(2S)-dipicolinate  (intracellular)
   Genes: Shewana3_1656 or MetaCyc_GJ9K_1734_MONOMER
   KEGG R10147

12. UDP-N-acetylmuramoyl-L-alanyl-D-glutamyl-meso-2,6-diaminoheptanedioate:D-alanyl-D-alanine ligase(ADP-forming) (MNXR5251_i), EC 6.3.2.10, 6.3.2.15
   H(+) + UDP-N-acetylmuramoyl-L-alanyl-D-glutamyl-6-carboxy-L-lysyl-D-alanyl-D-alanine + ADP + phosphate ⇌ UDP-N-acetylmuramoyl-L-alanyl-D-gamma-glutamyl-meso-2,6-diaminoheptanedioate(4-) + ATP + D-alanyl-D-alanine  (intracellular)
   Genes: Shewana3_3747 or MetaCyc_GJ9K_3870_MONOMER
   KEGG R04617

13. UDP-N-acetylmuramoyl-L-alanyl-D-glutamate:(L)-meso-2,6-diaminoheptanedioate gamma-ligase (ADP-forming) (MNXR5186_i), EC 6.3.2.13
   H(+) + UDP-N-acetylmuramoyl-L-alanyl-D-gamma-glutamyl-meso-2,6-diaminoheptanedioate(4-) + ADP + phosphate ⇌ ATP + meso-2,6-diaminopimelic acid dizwitterion + UDP-N-acetylmuramoyl-L-alanyl-D-glutamate(4-)  (intracellular)
   Genes: Shewana3_3748 or MetaCyc_GJ9K_3871_MONOMER
   KEGG R02788

14. LL-2,6-Diaminoheptanedioate 2-epimerase (MNXR1432_i), EC 5.1.1.7
   (2S,6S)-2,6-diaminopimelic acid dizwitterion ⇌ meso-2,6-diaminopimelic acid dizwitterion  (intracellular)
   Genes: Shewana3_0391 or MetaCyc_GJ9K_412_MONOMER
   KEGG R02735

15. meso-2,6-diaminoheptanedioate carboxy-lyase (L-lysine-forming) (MNXR1430_i), EC 4.1.1.20
   H(+) + meso-2,6-diaminopimelic acid dizwitterion ⇌ CO(2) + L-lysinium(1+)  (intracellular)
   Genes: Shewana3_0390 or Shewana3_3682 or MetaCyc_GJ9K_411_MONOMER
   KEGG R00451

16. 2-Hydroxybutane-1,2,4-tricarboxylate hydro-lyase (MNXR3441_i), EC 4.2.1.114, 4.2.1.36, 4.2.1.79
   H2O + but-1-ene-1,2,4-tricarboxylate ⇌ (2R)-homocitrate  (intracellular)
   Genes: Shewana3_3827
   KEGG R03444

Genes: Shewana3_0652, Shewana3_1129, Shewana3_1139, Shewana3_3613, MetaCyc_GJ9K_558_MONOMER, MetaCyc_GJ9K_677_MONOMER, MetaCyc_GJ9K_1165_MONOMER, Shewana3_1477, MetaCyc_GJ9K_1541_MONOMER, MetaCyc_GJ9K_1183_MONOMER, MetaCyc_GJ9K_3727_MONOMER, Shewana3_3747, MetaCyc_GJ9K_3870_MONOMER, Shewana3_1656, MetaCyc_GJ9K_1734_MONOMER, Shewana3_0966, Shewana3_2818, Shewana3_0610, MetaCyc_GJ9K_635_MONOMER, Shewana3_1912, MetaCyc_GJ9K_1990_MONOMER, Shewana3_0391, MetaCyc_GJ9K_412_MONOMER, Shewana3_0390, Shewana3_3682, MetaCyc_GJ9K_411_MONOMER, Shewana3_3748, MetaCyc_GJ9K_3871_MONOMER, Shewana3_3827